L-glutamate biosynthesis via GLT pathway in Podospora anserina S mat+

Class: Amino-acid biosynthesis. Proteins placed by automatic annotation (unreviewed entries).

Sub-pathway: L-glutamate from 2-oxoglutarate and L-glutamine (NAD(+) route)
Step 1 of 1: glutamate synthase (NADH) (EC 1.4.1.14). Genes: A0A090CGB8
  2 L-glutamate + NAD(+) = L-glutamine + 2-oxoglutarate + NADH + H(+) [RHEA:13753]
